Fatty acid biosynthesis in Tenacibaculum soleae

Class: Lipid metabolism. Proteins placed by automatic annotation (unreviewed entries).

Member: enoyl-[acyl-carrier-protein] reductase (NADH) (EC 1.3.1.9); trans-2-enoyl-CoA reductase (NAD(+)) (EC 1.3.1.44). Genes: fabV (BA195_12890, A0A1B9XXE6)
  a 2,3-saturated acyl-[ACP] + NAD(+) = a (2E)-enoyl-[ACP] + NADH + H(+) [RHEA:10240]
  a 2,3-saturated acyl-CoA + NAD(+) = a (2E)-enoyl-CoA + NADH + H(+) [RHEA:18177]
Member: beta-ketoacyl-[acyl-carrier-protein] synthase III (EC 2.3.1.180). Genes: fabH (BA195_12695, A0A1B9XWY4), fabH (BA195_04015, A0A1B9Y3Y1)
  malonyl-[ACP] + acetyl-CoA + H(+) = 3-oxobutanoyl-[ACP] + CO2 + CoA [RHEA:12080]
Member: 3-oxoacyl-[acyl-carrier-protein] reductase (EC 1.1.1.100). Genes: BA195_11930 (A0A1B9XXP9)
  a (3R)-hydroxyacyl-[ACP] + NADP(+) = a 3-oxoacyl-[ACP] + NADPH + H(+) [RHEA:17397]
Member: beta-ketoacyl-[acyl-carrier-protein] synthase I (EC 2.3.1.41); beta-ketoacyl-[acyl-carrier-protein] synthase II (EC 2.3.1.179). Genes: BA195_03305 (A0A1B9Y1S1)
  a fatty acyl-[ACP] + malonyl-[ACP] + H(+) = a 3-oxoacyl-[ACP] + holo-[ACP] + CO2 [RHEA:22836]
  (9Z)-hexadecenoyl-[ACP] + malonyl-[ACP] + H(+) = 3-oxo-(11Z)-octadecenoyl-[ACP] + holo-[ACP] + CO2 [RHEA:55040]
Other members. Genes: acpP (BA195_03300, A0A1B9Y202), BA195_04010 (A0A1B9Y258)
